RNA polymerase - Hydrogenophaga sp. SNF1
KEGG pathway hydr03020
Organism: Hydrogenophaga sp. SNF1 (Prokaryotes > Bacteria > Betaproteobacteria > Hydrogenophaga)
Genes are placed on KEGG's reference pathway by orthology. The organism may not use every step.
Class: Genetic Information Processing > Transcription

Genes:
- rpoB (SOM08_01825): (GenBank) DNA-directed RNA polymerase subunit beta [K03043; EC 2.7.7.6]
- rpoC (SOM08_01830): (GenBank) DNA-directed RNA polymerase subunit beta' [K03046; EC 2.7.7.6]
- rpoA (SOM08_19010): (GenBank) DNA-directed RNA polymerase subunit alpha [K03040; EC 2.7.7.6]
- rpoZ (SOM08_16530): (GenBank) DNA-directed RNA polymerase subunit omega [K03060; EC 2.7.7.6]
